# ABC transporters - Alistipes finegoldii
KEGG pathway afd02010
Organism: Alistipes finegoldii (Prokaryotes > Bacteria > Bacteroidota > Alistipes)
Derived from the reference map by orthology, which does not show that the pathway is active here.
Class: Environmental Information Processing > Membrane transport

Interactions and regulation (reference wiring, genes placed by orthology)
  Key: -> activation, -| inhibition, => induced expression, =| repressed expression, --- binding, -+- dissociation, ..> indirect effect, -/- lost interaction, ... state change.
  Lipoprotein is linked to Alfi_2853 [lolD] (relation type not given)
  Lipopolysaccharide is linked to the complex of Alfi_0169 [lptB]/Alfi_2804 [lptB] + Alfi_1358 [lptG] + Alfi_3264 [lptF] (relation type not given)
  Phospholipid is linked to the complex of Alfi_0609 [mlaF] + Alfi_0610 [mlaE] + Alfi_0328 [mlaD] (relation type not given)
  Zinc cation is linked to the complex of Alfi_0016 [znuC] + Alfi_3263 [znuB] + Alfi_0015 [znuA] (relation type not given)
  Cobalt ion is linked to the complex of Alfi_1054 [cbiQ] + Alfi_1055 [cbiM] + Alfi_1053 [cbiO] (relation type not given)
  Nickel is linked to the complex of Alfi_1054 [cbiQ] + Alfi_1055 [cbiM] + Alfi_1053 [cbiO] (relation type not given)

Genes
  Alfi_1053: cobalt/nickel transport system ATP-binding protein [K02006]
  Alfi_1055: cobalt/nickel transport system permease protein [K02007]
  Alfi_1054: cobalt/nickel transport system permease protein [K02008]
  Alfi_0609: phospholipid/cholesterol/gamma-HCH transport system ATP-binding protein [K02065]
  Alfi_0610: phospholipid/cholesterol/gamma-HCH transport system permease protein [K02066]
  Alfi_0328: phospholipid/cholesterol/gamma-HCH transport system substrate-binding protein [K02067]
  Alfi_0169: ABC-type (unclassified) transport system, ATPase component [K06861; EC 7.5.2.5]
  Alfi_2804: ABC-type (unclassified) transport system, ATPase component [K06861; EC 7.5.2.5]
  Alfi_3264: lipopolysaccharide export system permease protein [K07091]
  Alfi_2853: lipoprotein-releasing system ATP-binding protein [K09810; EC 7.6.2.-]
  Alfi_1653: cell division transport system permease protein [K09811]
  Alfi_3040: cell division transport system ATP-binding protein [K09812]
  Alfi_0015: zinc transport system substrate-binding protein [K09815]
  Alfi_3263: zinc transport system permease protein [K09816]
  Alfi_0016: ATPase component of Mn/Zn ABC-type transporter [K09817; EC 7.2.2.20]
  Alfi_2455: ABC-type multidrug transport system, ATPase and permease component [K11085; EC 7.5.2.6]
  Alfi_1358: lipopolysaccharide export system permease protein [K11720]
